(R)-mevalonate biosynthesis in Haloferax marisrubri

Class: Metabolic intermediate biosynthesis. Proteins placed by automatic annotation (unreviewed entries).

Sub-pathway: (R)-mevalonate from acetyl-CoA
Step 3 of 3: hydroxymethylglutaryl-CoA reductase (NADPH) (EC 1.1.1.34). Genes: hmgA (AUR65_011330, A0A2P4NS47)
  (R)-mevalonate + 2 NADP(+) + CoA = (3S)-3-hydroxy-3-methylglutaryl-CoA + 2 NADPH + 2 H(+) [RHEA:15989]
